# Virion - Ebolavirus, Lyssavirus and Morbillivirus - Falco cherrug (Saker falcon)
KEGG pathway fch03265
Organism: Falco cherrug (Saker falcon) (Eukaryotes > Animals > Birds > Falconiformes)
Projected from a reference pathway through KEGG orthologs, so not all of it need apply to this organism.
Class: Genetic Information Processing > Information processing in viruses

Genes:
* NPC1 (102058815): NPC intracellular cholesterol transporter 1 [K12385]
* 102057736: NPC1-like intracellular cholesterol transporter 1 [K12385]
* CHRNA1 (102054350): acetylcholine receptor subunit alpha isoform X1 [K04803]
* NCAM1 (102051247): neural cell adhesion molecule 1 [K06491]
* NCAM2 (102047567): neural cell adhesion molecule 2 [K06491]
* NGFR (102054509): tumor necrosis factor receptor superfamily member 16 isoform X1 [K02583]
